Pathway: Dioxin degradation - Novosphingobium decolorationis
KEGG pathway ndr00621
Organism: Novosphingobium decolorationis (Prokaryotes > Bacteria > Alphaproteobacteria > Novosphingobium)
Genes are placed on KEGG's reference pathway by orthology. The organism may not use every step.
Only part of this genome's gene assignments is listed here.
Class: Metabolism > Xenobiotics biodegradation and metabolism

[Reactions]
  2-Hydroxy-2,4-pentadienoate => 4-Hydroxy-2-oxopentanoate. 2-Hydroxy-2,4-pentadienoate + H2O <=> 4-Hydroxy-2-oxopentanoate (R02601, EC 4.2.1.80). Catalysed by 2-keto-4-pentenoate hydratase: HT578_14550.
  2-Hydroxymuconate <=> gamma-Oxalocrotonate (R03966, EC 5.3.2.6). Catalysed by 4-oxalocrotonate tautomerase: HT578_19585.
